Pathway: Glycosphingolipid biosynthesis - globo and isoglobo series - Vitis riparia (riverbank grape)
KEGG pathway vri00603
Organism: Vitis riparia (riverbank grape) (Eukaryotes > Plants > Eudicots > Grape family)
Genes are placed on KEGG's reference pathway by orthology. The organism may not use every step.
Class: Metabolism > Glycan biosynthesis and metabolism

## Reactions
  Lactosylceramide => Globotriaosylceramide. UDP-D-galactose + Lactosylceramide <=> UDP + Globotriaosylceramide (R05960, EC 2.4.1.228). Catalysed by lactosylceramide 4-alpha-galactosyltransferase: 117919693, 117923299.
  Globotriaosylceramide => Lactosylceramide. H2O + Globotriaosylceramide <=> D-Galactose + Lactosylceramide (R05961, EC 3.2.1.22). Catalysed by alpha-galactosidase: 117922849, 117923413, 117924105, 117924237, 117928172, 117928501.
  Globoside => Globotriaosylceramide. H2O + Globoside <=> N-Acetyl-D-galactosamine + Globotriaosylceramide (R05963, EC 3.2.1.52). Catalysed by hexosaminidase: 117918598, 117928420.
  Globoside => Galactosylgloboside. UDP-D-galactose + Globoside <=> UDP + Galactosylgloboside (R05964, EC 2.4.1.-). Catalysed by beta-1,3-galactosyltransferase 5: 117914070.
  Globoside => IV4-alpha-Gal-Gb4Cer. UDP-D-galactose + Globoside <=> UDP + IV4-alpha-Gal-Gb4Cer (R11376, EC 2.4.1.228). Catalysed by lactosylceramide 4-alpha-galactosyltransferase: 117919693, 117923299.
  NORint => NOR2 antigen. UDP-D-galactose + NORint <=> UDP + NOR2 antigen (R11377, EC 2.4.1.228). Catalysed by lactosylceramide 4-alpha-galactosyltransferase: 117919693, 117923299.
